CoA synthesis in Bacteroides ovatus ERR2230063
Subsystem of AGORA2 Bacteroides ovatus ERR2230063, a genome-scale metabolic model of Bacteroides ovatus ERR2230063, version 2.01. It holds 10 reactions and 8 genes.

- apoprotein + CoA → acyl carrier protein + H+ + adenosine 3,5-bismonophosphate(4-) in the cytosol. acyl-carrier protein synthase (EC 2.7.8.7), no gene assigned.
- 3-methyl-2-oxobutanoate + H2O + 5,10-Methylenetetrahydrofolate → 2-Dehydropantoate + 5,6,7,8-Tetrahydrofolate in the cytosol. 3-methyl-2-oxobutanoate hydroxymethyltransferase (EC 2.1.2.11), encoded by ERR2230063.contigs.RAST.CDS.1948.
- 2-Dehydropantoate + H+ + NADPH ⇌ NADP+ + (R)-Pantoate in the cytosol. 2 dehydropantoate 2 reductase (EC 1.1.1.169), encoded by ERR2230063.contigs.RAST.CDS.3508 or ERR2230063.contigs.RAST.CDS.5115.
- beta-alanine + ATP + (R)-Pantoate → AMP + H+ + (R)-Pantothenate + Diphosphate in the cytosol. pantothenate synthase (EC 6.3.2.1), encoded by ERR2230063.contigs.RAST.CDS.4111.
- ATP + (R)-Pantothenate → D-4-Phosphopantothenate + ADP + H+ in the cytosol. Pantothenate Kinase (EC 2.7.1.33), encoded by ERR2230063.contigs.RAST.CDS.4192.
- D-4-Phosphopantothenate + ATP + L-cysteine → N-((R)-4-Phosphopantothenoyl)-L-cysteine + AMP + H+ + Diphosphate in the cytosol. Phosphopantothenate-Cysteine Ligase (EC 6.3.2.-, 6.3.2.5), encoded by ERR2230063.contigs.RAST.CDS.956.
- N-((R)-4-Phosphopantothenoyl)-L-cysteine + H+ → CO2 + Pantetheine 4-phosphate in the cytosol. Phosphopantothenoylcysteine Decarboxylase (EC 4.1.1.36), encoded by ERR2230063.contigs.RAST.CDS.956 and ERR2230063.contigs.RAST.CDS.956.
- ATP + H+ + Pantetheine 4-phosphate → Dephospho-CoA + Diphosphate in the cytosol. Phosphopantetheine Adenylyltransferase (Ec 2.7.7.3), encoded by ERR2230063.contigs.RAST.CDS.1243.
- ATP + Dephospho-CoA → ADP + CoA + H+ in the cytosol. Dephospho Coenzyme A Kinase (EC 2.7.1.24), encoded by ERR2230063.contigs.RAST.CDS.2151.
- D-4-Phosphopantothenate + CTP + L-cysteine → N-((R)-4-Phosphopantothenoyl)-L-cysteine + CMP + H+ + Diphosphate in the cytosol. (R)-4-Phosphopantothenate:L-Cysteine Ligase Ec:6.3.2.5, encoded by ERR2230063.contigs.RAST.CDS.956.